L-methionine biosynthesis via salvage pathway in Leptospira ognonensis

Class: Amino-acid biosynthesis. Proteins placed by automatic annotation (unreviewed entries).

Sub-pathway: L-methionine from S-methyl-5-thio-alpha-D-ribose 1-phosphate
Step 1 of 6: S-methyl-5-thioribose-1-phosphate isomerase (EC 5.3.1.23). Genes: mtnA (EHQ58_06170, A0A4R9K253)
  5-(methylsulfanyl)-alpha-D-ribose 1-phosphate = 5-(methylsulfanyl)-D-ribulose 1-phosphate [RHEA:19989]
Step 2 of 6: methylthioribulose 1-phosphate dehydratase (EC 4.2.1.109). Genes: mtnB (EHQ58_04600, A0A4V3JRV8)
  5-(methylsulfanyl)-D-ribulose 1-phosphate = 5-methylsulfanyl-2,3-dioxopentyl phosphate + H2O [RHEA:15549]
Step 3 of 6: acireductone synthase (EC 3.1.3.77). Genes: mtnC (EHQ58_06270, A0A4R9K272)
  5-methylsulfanyl-2,3-dioxopentyl phosphate + H2O = 1,2-dihydroxy-5-(methylsulfanyl)pent-1-en-3-one + phosphate [RHEA:21700]
Step 5 of 6: acireductone dioxygenase (Ni(2+)-requiring) (EC 1.13.11.53); acireductone dioxygenase (Fe(2+)-requiring) (EC 1.13.11.54). Genes: mtnD (EHQ58_12660, A0A4R9JYB3)
  1,2-dihydroxy-5-(methylsulfanyl)pent-1-en-3-one + O2 = 3-(methylsulfanyl)propanoate + CO + formate + 2 H(+) [RHEA:14161]
  1,2-dihydroxy-5-(methylsulfanyl)pent-1-en-3-one + O2 = 4-methylsulfanyl-2-oxobutanoate + formate + 2 H(+) [RHEA:24504]
